Organism: Coraliomargarita sinensis. Proteins placed by automatic annotation (unreviewed entries).

Sub-pathway: chorismate from D-erythrose 4-phosphate and phosphoenolpyruvate
Step 1 of 7: 3-deoxy-7-phosphoheptulonate synthase (EC 2.5.1.54). Genes: DDZ13_02560 (A0A317ZGT9), DDZ13_13945 (A0A317ZGW7)
  D-erythrose 4-phosphate + phosphoenolpyruvate + H2O = 7-phospho-2-dehydro-3-deoxy-D-arabino-heptonate + phosphate [RHEA:14717]
Step 2 of 7: 3-dehydroquinate synthase (EC 4.2.3.4). Genes: aroB (DDZ13_04450, A0A317ZM14)
  7-phospho-2-dehydro-3-deoxy-D-arabino-heptonate = 3-dehydroquinate + phosphate [RHEA:21968]
Step 3 of 7: 3-dehydroquinate dehydratase (EC 4.2.1.10). Genes: aroQ (DDZ13_04315, A0A317ZP99)
  3-dehydroquinate = 3-dehydroshikimate + H2O [RHEA:21096]
Step 4 of 7: shikimate dehydrogenase (NADP(+)) (EC 1.1.1.25). Genes: aroE (DDZ13_13290, A0A317ZG50)
  shikimate + NADP(+) = 3-dehydroshikimate + NADPH + H(+) [RHEA:17737]
Step 5 of 7: shikimate kinase (EC 2.7.1.71). Genes: aroK (DDZ13_14805, A0A317ZFD2)
  shikimate + ATP = 3-phosphoshikimate + ADP + H(+) [RHEA:13121]
Step 6 of 7: 3-phosphoshikimate 1-carboxyvinyltransferase (EC 2.5.1.19). Genes: aroA (DDZ13_01355, A0A317ZMY0)
  3-phosphoshikimate + phosphoenolpyruvate = 5-O-(1-carboxyvinyl)-3-phosphoshikimate + phosphate [RHEA:21256]
Step 7 of 7: chorismate synthase (EC 4.2.3.5). Genes: aroC (DDZ13_04405, A0A317ZMZ5)
  5-O-(1-carboxyvinyl)-3-phosphoshikimate = chorismate + phosphate [RHEA:21020]

Pathway: chorismate biosynthesis (metabolic intermediate biosynthesis) in Coraliomargarita sinensis.
